One subsystem of EMBL GEMs Roseimaritima ulvae DSM 25454, a genome-scale metabolic model of Roseimaritima ulvae DSM 25454: 5 reactions and 6 genes.
The model file names no subsystems; reactions are grouped by the subsystem or pathway that their identifiers have in BiGG, VMH, KEGG or MetaCyc, so a group may be only a fragment of its pathway.

1. L-alanine dehydrogenase, EC 1.4.1.1
   L-Alanine + H2O + NAD+ => H+ + NADH + Ammonium + Pyruvate  (cytosol)
   Genes: WP_068142367.1

2. Phenylacetate-CoA ligase (hydroxyphenylacetate), EC 6.2.1.-
   ATP + CoA + 4-Hydroxyphenylacetate => AMP + Diphosphate + 4 Hydroxyphenylacetyl CoA C29H42N7O18P3S  (cytosol)
   Genes: WP_068130361.1 or WP_084426705.1

3. PUTA3, EC 1.2.1.88
   L-Glutamate 5-semialdehyde + H2O + NAD+ => L-Glutamate + 2 H+ + NADH  (cytosol)
   Genes: WP_068139494.1

4. Ornithine transacetylase, EC 2.3.1.35
   N2-Acetyl-L-ornithine + L-Glutamate <=> N-Acetyl-L-glutamate + Ornithine  (cytosol)
   Genes: WP_068137353.1 or WP_084426458.1

5. Phosphoserine:homoserine phosphotransferase
   L-Homoserine + O-Phospho-L-serine => O-Phospho-L-homoserine + L-Serine  (cytosol)

Subsystem: Amino Acid Metabolism